Organism: Zea mays NC358
Source: MaizeGDB_E2P2_NC358 E2P2 pathway table (computationally predicted pathway/genome database)

Reaction steps:
1. an electron-transfer quinone + L-proline [in] => an electron-transfer quinol + H+ [in] + (S)-1-pyrroline-5-carboxylate [in] (EC 1.5.5.2; location: inner membrane (sensu Gram-negative Bacteria))
   enzyme: proline dehydrogenase, encoded by Zm00037ab022930, Zm00037ab166930, Zm00037ab395260
2. H+ + H2O + (S)-1-pyrroline-5-carboxylate <=> L-glutamate 5-semialdehyde (spontaneous)
3. L-glutamate 5-semialdehyde + H2O + NAD+ => L-glutamate + NADH + 2 H+ (EC 1.2.1.88)
   enzyme: L-glutamate gamma-semialdehyde dehydrogenase, encoded by Zm00037ab294000, Zm00037ab298380, Zm00037ab351600, Zm00037ab371520, Zm00037ab388520

Genes (8): Zm00037ab022930, Zm00037ab166930, Zm00037ab395260, Zm00037ab294000, Zm00037ab298380, Zm00037ab351600, Zm00037ab371520, Zm00037ab388520

This is the pathway L-proline degradation

Identifier: PROUT-PWY
Synonyms: L-proline utilization
Pathway class: L-proline Degradation
Evidence in the reference record: experimental

Summary (from the reference record of this pathway):
Like in other organisms, proline degradation in plants is catalyzed by sequential actions of two enzymes, proline dehydrogenase 1 and 1-pyrroline-5-carboxylate dehydrogenase. The cofactor of the former is unknown, whereas 1-pyrroline-5-carboxylate dehydrogenase uses both NAD+ and NADP+ as a cofactor, with a preference for NAD+. Both enzymes are localized in the mitochondria [PMID 12223682].
